Adenosylcobalamin biosynthesis in Marinobacter panjinensis

Class: Cofactor biosynthesis. Proteins placed by automatic annotation (unreviewed entries).

Sub-pathway: adenosylcobalamin from cob(II)yrinate a,c-diamide
Step 2 of 7: corrinoid adenosyltransferase (EC 2.5.1.17). Genes: cobO (FDP08_19250, A0A4U6QW06), FDP08_19210 (A0A4U6QW88)
  2 cob(II)alamin + reduced [electron-transfer flavoprotein] + 2 ATP = 2 adenosylcob(III)alamin + 2 triphosphate + oxidized [electron-transfer flavoprotein] + 3 H(+) [RHEA:28671]
  2 cob(II)yrinate a,c diamide + reduced [electron-transfer flavoprotein] + 2 ATP = 2 adenosylcob(III)yrinate a,c-diamide + 2 triphosphate + oxidized [electron-transfer flavoprotein] + 3 H(+) [RHEA:11528]
Step 5 of 7: adenosylcobinamide-phosphate guanylyltransferase (EC 2.7.7.62); adenosylcobinamide kinase (EC 2.7.1.156). Genes: cobU (FDP08_14050, A0A4U6R9L1)
  adenosylcob(III)inamide phosphate + GTP + H(+) = adenosylcob(III)inamide-GDP + diphosphate [RHEA:22712]
  adenosylcob(III)inamide + ATP = adenosylcob(III)inamide phosphate + ADP + H(+) [RHEA:15769]
  adenosylcob(III)inamide + GTP = adenosylcob(III)inamide phosphate + GDP + H(+) [RHEA:15765]
Step 7 of 7: adenosylcobinamide-GDP ribazoletransferase (EC 2.7.8.26). Genes: cobS (FDP08_14075, A0A4U6R997)
  alpha-ribazole + adenosylcob(III)inamide-GDP = adenosylcob(III)alamin + GMP + H(+) [RHEA:16049]
  alpha-ribazole 5'-phosphate + adenosylcob(III)inamide-GDP = adenosylcob(III)alamin 5'-phosphate + GMP + H(+) [RHEA:23560]

Not placed at a step:
Member: threonine-phosphate decarboxylase (EC 4.1.1.81). Genes: FDP08_19215 (A0A4U6QU18)
  O-phospho-L-threonine + H(+) = (R)-1-aminopropan-2-yl phosphate + CO2 [RHEA:11492]
Other members. Genes: cobQ (FDP08_19255, A0A4U6QUV6), cobD (FDP08_14065, A0A4U6R642)
